RNA degradation - Nanorana parkeri (Xizang Plateau frog)
KEGG pathway npr03018
Organism: Nanorana parkeri (Xizang Plateau frog) (Eukaryotes > Animals > Amphibians > Anura)
The steps and any description are KEGG's general ones. This genome's genes are matched to them by orthology.
Class: Genetic Information Processing > Folding, sorting and degradation

[Interactions and regulation (reference wiring, genes placed by orthology)]
PAN2 binds PAN3.
PABPC1/PABPC4/108793681 [PABPC] activates PAN3 by binding.
PABPC1/PABPC4/108793681 [PABPC] activates CNOT7/CNOT8.

[Genes]
PFKL (108791506): 6-phosphofructokinase 1 [K00850; EC 2.7.1.11]
PFKM (108793563): 6-phosphofructokinase 1 [K00850; EC 2.7.1.11]
PFKP (108797981): 6-phosphofructokinase 1 [K00850; EC 2.7.1.11]
PNPT1 (108804755): polyribonucleotide nucleotidyltransferase [K00962; EC 2.7.7.8]
PARN (108791728): poly(A)-specific ribonuclease [K01148; EC 3.1.13.4]
ENO1 (108787852): alpha-enolase [K01689; EC 4.2.1.11]
ENO3 (108800605): beta-enolase isoform X1 [K01689; EC 4.2.1.11]
TENT4B (108794665): non-canonical poly(A) RNA polymerase PAPD5/7 [K03514; EC 2.7.7.19]
EXOSC9 (108793712): exosome complex component RRP45 [K03678]
EXOSC2 (108788701): exosome complex component RRP4 [K03679]
HSPA9 (108802562): stress-70 protein, mitochondrial [K04043]
HSPD1 (108804427): 60 kDa heat shock protein, mitochondrial [K04077; EC 5.6.1.7]
EXOSC1 (108800790): exosome complex component CSL4 [K07573]
CNOT4 (108788714): CCR4-NOT transcription complex subunit 4 [K10643; EC 2.3.2.27]
108796414: CCR4-NOT transcription complex subunit 4-like [K10643; EC 2.3.2.27]
EXOSC4 (108802696): exosome complex component RRP41 [K11600]
PAN2 (108790521): PAB-dependent poly(A)-specific ribonuclease subunit 2 [K12571; EC 3.1.13.4]
PAN3 (108796343): PAB-dependent poly(A)-specific ribonuclease subunit 3 [K12572]
CNOT3 (108800107): CCR4-NOT transcription complex subunit 3 [K12580]
CNOT7 (108794131): CCR4-NOT transcription complex subunit 7/8 [K12581]
CNOT8 (108799270): CCR4-NOT transcription complex subunit 7/8 [K12581]
DCPS (108794017): m7GpppX diphosphatase [K12584; EC 3.6.1.59]
DIS3 (108796876): exosome complex exonuclease DIS3/RRP44 [K12585; EC 3.1.13.-]
EXOSC8 (108785264): exosome complex component RRP43 [K12586]
EXOSC6 (108798357): exosome complex component MTR3 [K12587]
EXOSC7 (108796476): exosome complex component RRP42 [K12589]
EXOSC5 (108786673): exosome complex component RRP46 [K12590]
EXOSC10 (108789094): exosome complex exonuclease RRP6 [K12591; EC 3.1.13.-]
C1D (108795653): exosome complex protein LRP1 [K12592]
MPHOSPH6 (108786560): M-phase phosphoprotein 6, animal type [K12593]
ZCCHC7 (108783777): protein AIR1/2 [K12597]
MTREX (108796692): superkiller viralicidic activity 2-like 2 [K12598; EC 5.6.2.6]
SKIC2 (108786541): antiviral helicase SKI2 [K12599; EC 5.6.2.6]
SKIC3 (108790305): superkiller protein 3 [K12600]
SKIC8 (108796494): WD repeat-containing protein 61 [K12602]
CNOT6L (108804444): CCR4-NOT transcription complex subunit 6 [K12603; EC 3.1.13.4]
CNOT1 (108803458): CCR4-NOT transcription complex subunit 1 [K12604]
CNOT2 (108804569): CCR4-NOT transcription complex subunit 2 [K12605]
CNOT9 (108783888): CCR4-NOT transcription complex subunit 9 [K12606]
CNOT10 (108795671): CCR4-NOT transcription complex subunit 10 [K12607]
DCP1A (108786046): mRNA-decapping enzyme 1A [K12610; EC 3.-.-.-]
DCP1B (108804592): mRNA-decapping enzyme 1B [K12611; EC 3.-.-.-]
DCP2 (108791887): mRNA-decapping enzyme subunit 2 [K12613; EC 3.6.1.62]
DDX6 (108803247): ATP-dependent RNA helicase DDX6/DHH1 [K12614; EC 5.6.2.7]
EDC3 (108789022): enhancer of mRNA-decapping protein 3 [K12615]
EDC4 (108789082): enhancer of mRNA-decapping protein 4 [K12616]
PATL1 (108801872): DNA topoisomerase 2-associated protein PAT1 [K12617]
XRN1 (108786347): 5'-3' exoribonuclease 1 [K12618; EC 3.1.13.-]
XRN2 (108804761): 5'-3' exoribonuclease 2 [K12619; EC 3.1.13.-]
LSM1 (108795415): U6 snRNA-associated Sm-like protein LSm1 [K12620]
LSM2 (108790395): U6 snRNA-associated Sm-like protein LSm2 [K12621]
LSM3 (108795916): U6 snRNA-associated Sm-like protein LSm3 [K12622]
LSM4 (108793095): U6 snRNA-associated Sm-like protein LSm4 isoform X1 [K12623]
LSM5 (108797465): U6 snRNA-associated Sm-like protein LSm5 [K12624]
LSM6 (108784236): U6 snRNA-associated Sm-like protein LSm6 [K12625]
LSM7 (108792263): U6 snRNA-associated Sm-like protein LSm7 [K12626]
LSM8 (108802110): LSM8 homolog, U6 small nuclear RNA associated [K12627]
PABPC1 (108789317): polyadenylate-binding protein 1 [K13126]
108793681: embryonic polyadenylate-binding protein [K13126]
PABPC4 (108796255): polyadenylate-binding protein 4 isoform X1 [K13126]
DHX36 (108799323): ATP-dependent RNA helicase DHX36 [K14442; EC 5.6.2.6]
108784477: U8 snoRNA-decapping enzyme-like [K16855; EC 3.6.1.62, 3.6.1.64]
DIS3L (108784087): DIS3-like exonuclease 1 [K18681; EC 3.1.13.-]
